Riboflavin metabolism - Thalassomonas viridans
KEGG pathway tvd00740
Organism: Thalassomonas viridans (Prokaryotes > Bacteria > other Gammaproteobacteria > Thalassomonas)
Projected from a reference pathway through KEGG orthologs, so not all of it need apply to this organism.
Class: Metabolism > Metabolism of cofactors and vitamins

[Riboflavin biosynthesis, plants and bacteria, GTP => riboflavin/FMN/FAD (module M00125, complete in this genome)]
Step 1: GTP => 2,5-Diamino-6-(5-phospho-D-ribosylamino)pyrimidin-4(3H)-one. GTP + 4 H2O <=> Formate + 2,5-Diamino-6-(5-phospho-D-ribosylamino)pyrimidin-4(3H)-one + 2 Orthophosphate (R00425, EC 3.5.4.25). Catalysed by GTP cyclohydrolase II: ribA (SG34_009020), ribA (SG34_010685); 3,4-dihydroxy 2-butanone 4-phosphate synthase / GTP cyclohydrolase II: SG34_005980.
Step 2: 2,5-Diamino-6-(5-phospho-D-ribosylamino)pyrimidin-4(3H)-one => 5-Amino-6-(5'-phosphoribosylamino)uracil. 2,5-Diamino-6-(5-phospho-D-ribosylamino)pyrimidin-4(3H)-one + H2O <=> 5-Amino-6-(5'-phosphoribosylamino)uracil + Ammonia (R03459, EC 3.5.4.26). Catalysed by diaminohydroxyphosphoribosylaminopyrimidine deaminase / 5-amino-6-(5-phosphoribosylamino)uracil reductase: ribD (SG34_005970).
Step 3: 5-Amino-6-(5'-phosphoribosylamino)uracil => 5-Amino-6-(5'-phospho-D-ribitylamino)uracil. 5-Amino-6-(5'-phospho-D-ribitylamino)uracil + NADP+ <=> 5-Amino-6-(5'-phosphoribosylamino)uracil + NADPH + H+ (R03458, EC 1.1.1.193). Catalysed by diaminohydroxyphosphoribosylaminopyrimidine deaminase / 5-amino-6-(5-phosphoribosylamino)uracil reductase: ribD.
Step 4: 5-Amino-6-(5'-phospho-D-ribitylamino)uracil => 5-Amino-6-(1-D-ribitylamino)uracil. 5-Amino-6-(5'-phospho-D-ribitylamino)uracil + H2O <=> 5-Amino-6-(1-D-ribitylamino)uracil + Orthophosphate (R07280, EC 3.1.3.104). Catalysed by FMN hydrolase / 5-amino-6-(5-phospho-D-ribitylamino)uracil phosphatase: SG34_000670.
Step 5: New starting compound: D-Ribulose 5-phosphate => L-3,4-Dihydroxybutan-2-one 4-phosphate. D-Ribulose 5-phosphate <=> L-3,4-Dihydroxybutan-2-one 4-phosphate + Formate (R07281, EC 4.1.99.12). Catalysed by 3,4-dihydroxy 2-butanone 4-phosphate synthase: ribB (SG34_023080); 3,4-dihydroxy 2-butanone 4-phosphate synthase / GTP cyclohydrolase II: SG34_005980.
Step 6: 5-Amino-6-(1-D-ribitylamino)uracil + L-3,4-Dihydroxybutan-2-one 4-phosphate => 6,7-Dimethyl-8-(D-ribityl)lumazine. 5-Amino-6-(1-D-ribitylamino)uracil + L-3,4-Dihydroxybutan-2-one 4-phosphate <=> 6,7-Dimethyl-8-(D-ribityl)lumazine + 2 H2O + Orthophosphate (R04457, EC 2.5.1.78). Catalysed by 6,7-dimethyl-8-ribityllumazine synthase: ribE (SG34_021535).
Step 7: 6,7-Dimethyl-8-(D-ribityl)lumazine => Riboflavin. 2 6,7-Dimethyl-8-(D-ribityl)lumazine <=> Riboflavin + 5-Amino-6-(1-D-ribitylamino)uracil (R00066, EC 2.5.1.9). Catalysed by riboflavin synthase: SG34_005975, SG34_016200.
Step 8: Riboflavin => FMN. ATP + Riboflavin <=> ADP + FMN (R00549, EC 2.7.1.26). Catalysed by riboflavin kinase / FMN adenylyltransferase: ribF (SG34_006515).
Step 9: FMN => FAD. ATP + FMN <=> Diphosphate + FAD (R00161, EC 2.7.7.2). Catalysed by riboflavin kinase / FMN adenylyltransferase: ribF.

[Further reactions]
- FMN => Riboflavin. FMN + H2O <=> Riboflavin + Orthophosphate (R00548, EC 3.1.3.102). Catalysed by FMN hydrolase / 5-amino-6-(5-phospho-D-ribitylamino)uracil phosphatase: SG34_000670.
- Riboflavin => Reduced riboflavin. Reduced riboflavin + NADP+ <=> Riboflavin + NADPH + H+ (R05707, EC 1.5.1.41). Catalysed by NAD(P)H-flavin reductase: fre (SG34_000620).
- FMN => Reduced FMN. Reduced FMN + NAD+ <=> FMN + NADH + H+ (R05705, EC 1.5.1.41). Catalysed by NAD(P)H-flavin reductase: fre.
- Dimethylallyl phosphate + Reduced FMN => Prenylated FMNH2. Dimethylallyl phosphate + Reduced FMN <=> Prenylated FMNH2 + Orthophosphate (R11225, EC 2.5.1.129). Catalysed by flavin prenyltransferase: SG34_002230.
- Riboflavin => Reduced riboflavin. Reduced riboflavin + NAD+ <=> Riboflavin + NADH + H+ (R09750, EC 1.5.1.41). Catalysed by NAD(P)H-flavin reductase: fre.
- Dimethylallyl diphosphate => Dimethylallyl phosphate. Dimethylallyl diphosphate + H2O <=> Dimethylallyl phosphate + Orthophosphate (R12896, EC 3.6.1.-). Catalysed by ADP-ribose diphosphatase: SG34_023205.

[Modules complete in this genome]
- Riboflavin biosynthesis, plants and bacteria, GTP => riboflavin/FMN/FAD (M00125)
